O-Antigen repeat unit biosynthesis - Metabacillus sediminilitoris
KEGG pathway msem00542
Organism: Metabacillus sediminilitoris (Prokaryotes > Bacteria > Bacilli > Metabacillus)
The steps and any description are KEGG's general ones. This genome's genes are matched to them by orthology.
Class: Metabolism > Glycan biosynthesis and metabolism

Genes
* GMB29_24590: undecaprenyl-phosphate alpha-N-acetylglucosaminyl 1-phosphate transferase [K02851; EC 2.7.8.33, 2.7.8.35]
